TGF-beta signaling pathway - Strongylocentrotus purpuratus (purple sea urchin)
KEGG pathway spu04350
Organism: Strongylocentrotus purpuratus (purple sea urchin) (Eukaryotes > Animals > other Deuterostomes > Echinoderms)
The steps and any description are KEGG's general ones. This genome's genes are matched to them by orthology.
Class: Environmental Information Processing > Signal transduction

## Interactions and regulation (reference wiring, genes placed by orthology)
- Key: -> activation, -| inhibition, => induced expression, =| repressed expression, --- binding, -+- dissociation, ..> indirect effect, -/- lost interaction, ... state change.
- BMP2/4 group (BMP2/4, 100889251 [BMP2], 100891353 [BMP2], 373488 [BMP2]) -> 592872 [BMPR1B]/115919015 [ACVR1]/590282 [ACVR1]
- 592872 [BMPR1B]/115919015 [ACVR1]/590282 [ACVR1] -> 582943 [SMAD5] (phosphorylation)
- 592872 [BMPR1B]/115919015 [ACVR1]/590282 [ACVR1] --- bmpr2/115929923 [ACVR2A]; 100891979 [NEO1]/115929882 [NEO1]
- 576025 [RGMA] --- 592872 [BMPR1B]/115919015 [ACVR1]/590282 [ACVR1]
- 582943 [SMAD5] -> 115918267 [SMAD4]/575230 [SMAD4]
- 105437446 [NBL1] -| DVR1 group (BMP2/4, DVR1, 100889251 [BMP2], 100891353 [BMP2], 373488 [BMP2], 764641 [BMP7])
- DVR1 group -> bmpr2
- CHRD/115917876 [CHRD] -| DVR1 group
- 115929777 [NOG]/578853 [NOG] -| DVR1 group
- the complex of 115918267 [SMAD4]/575230 [SMAD4] + 582943 [SMAD5] => 575247 [EMC]
- 373525 [ERK] -| 582943 [SMAD5]; Sp-Smad2/3
- Sp-Smad2/3 -> 115918267 [SMAD4]/575230 [SMAD4]
- 105444733 [TMEM53] group (105444733 [TMEM53], 115925549 [TMEM53], 580298 [TMEM53], 585527 [TMEM53], 594113 [TMEM53], 755141 [TMEM53]) -| 582943 [SMAD5]
- lemd3 -| 582943 [SMAD5]; Sp-Smad2/3
- 593908 [TGFBR1] -> Sp-Smad2/3 (phosphorylation)
- 115924511 [SMAD6]/593676 [SMAD6] -| Sp-Smad2/3; 582943 [SMAD5]
- 115924511 [SMAD6]/593676 [SMAD6] --- 115929530 [SMURF]/574887 [SMURF]
- 115929530 [SMURF]/574887 [SMURF] -| the complex of tgfbr2 + 593908 [TGFBR1]
- 575625 [MADHIP] -+- Sp-Smad2/3
- the complex of 115918267 [SMAD4]/575230 [SMAD4] + Sp-Smad2/3 -> 594596 [E2F4_5]
- 594596 [E2F4_5] =| 115923034 [MYC]/373385 [MYC]
- the complex of skp1 + cul1 + 115918507 [RBX1]/591601 [RBX1] -| Sp-Smad2/3
- 115924530 [SKI]/592889 [SKI] --- the complex of HDAC1 + sin3a
- the complex of 115924530 [SKI]/592889 [SKI] + HDAC1 + sin3a -| 115918267 [SMAD4]/575230 [SMAD4]
- 575445 [TGIF1] -| Sp-Smad2/3
- 577374 [LEFTY] -| 115929733 [TGFB2]/588471 [TGFB2]; 579010 [NODAL]
- 115929733 [TGFB2]/588471 [TGFB2] -> tgfbr2
- tgfbr2 -> 115917866 [RHOA] group (115917866 [RHOA], 115919269 [RHOA], 115919274 [RHOA], 115919286 [RHOA], 115919514 [RHOA], 115924447 [RHOA], 115924486 [RHOA], 115929905 [RHOA], 575855 [RHOA], 585360 [RHOA], 585398 [RHOA], 585526 [RHOA]); 583227 [PPP2R1]/580852 [PPP2C]
- 583227 [PPP2R1]/580852 [PPP2C] -> 575764 [RPS6KB] (dephosphorylation)
- 579010 [NODAL] -> 115929923 [ACVR2A]/574893 [ACVR2B]
- 115919015 [ACVR1]/590282 [ACVR1] -> Sp-Smad2/3 (phosphorylation)
- the complex of 115918267 [SMAD4]/575230 [SMAD4] + Sp-Smad2/3 => 576991 [PITX2]/582509 [PITX2]/592735 [PITX2]

## Genes
- 115917876: chordin-like isoform X1 [K04657]
- CHRD (580173): chordin precursor [K04657]
- 115929777: noggin-1-like [K04658]
- 578853: noggin-1-like [K04658]
- 105437446: gremlin-1-like [K19558]
- 577806: thrombospondin-1 [K16857]
- 577374: lefty precursor [K04668]
- fst (577735): follistatin isoform X2 [K04661]
- 100889251: bone morphogenetic protein 4 [K21283]
- 100891353: bone morphogenetic protein 7 [K21283]
- BMP2/4 (373196): bone morphogenetic protein BMP2/4 precursor [K21283]
- 373488: univin precursor [K21283]
- DVR1 (373534): protein DVR-1 homolog precursor [K16621]
- 764641: protein DVR-1 homolog isoform X1 [K16621]
- 579426: thrombospondin type-1 domain-containing protein 4 [K23377]
- 115929733: transforming growth factor beta-2 proprotein-like [K13376]
- 588471: transforming growth factor beta-2 proprotein [K13376]
- 579010: nodal precursor [K04666]
- 592872: bone morphogenetic protein receptor type-1B [K13578; EC 2.7.11.30]
- 115919015: activin receptor type-1-like isoform X1 [K04675; EC 2.7.11.30]
- 590282: activin receptor type-1 isoform X1 [K04675; EC 2.7.11.30]
- bmpr2 (586095): bone morphogenetic protein receptor type-2 [K04671; EC 2.7.11.30]
- 115929923: activin receptor type-2A-like [K04670; EC 2.7.11.30]
- 100891979: neogenin [K06766]
- 115929882: neogenin-like [K06766]
- 576025: repulsive guidance molecule A [K23096]
- 593908: TGF-beta receptor type-1 [K04674; EC 2.7.11.30]
- tgfbr2 (580712): TGF-beta receptor type-2 [K04388; EC 2.7.11.30]
- 574893: activin receptor type-2A [K13596; EC 2.7.11.30]
- 582943: mothers against decapentaplegic homolog 5 [K16790]
- Sp-Smad2/3 (577345): uncharacterized protein LOC577345 [K23605]
- 115918267: mothers against decapentaplegic homolog 4-like isoform X1 [K04501]
- 575230: mothers against decapentaplegic homolog 4 isoform X1 [K04501]
- 115924511: mothers against decapentaplegic homolog 6-like [K04677]
- 593676: mothers against decapentaplegic homolog 6 [K04677]
- 115929530: E3 ubiquitin-protein ligase SMURF2-like [K04678; EC 2.3.2.26]
- 574887: E3 ubiquitin-protein ligase SMURF2 [K04678; EC 2.3.2.26]
- 575625: uncharacterized protein LOC575625 isoform X2 [K04679]
- 115918507: RING-box protein 1 [K03868; EC 2.3.2.32]
- 591601: RING-box protein 1 [K03868; EC 2.3.2.32]
- cul1 (589630): cullin-1 [K03347]
- skp1 (594639): S-phase kinase-associated protein 1 [K03094]
- 373525: MAP kinase [K04371; EC 2.7.11.24]
- 105444733: transmembrane protein 53-A-like [K28359]
- 115925549: transmembrane protein 53-like [K28359]
- 580298: transmembrane protein 53 [K28359]
- 585527: transmembrane protein 53 [K28359]
- 594113: uncharacterized protein LOC594113 isoform X1 [K28359]
- 755141: uncharacterized protein LOC755141 [K28359]
- lemd3 (581609): inner nuclear membrane protein Man1 [K19410]
- 115917866: rho-related GTP-binding protein RhoA-A-like [K04513]
- 115919269: rho-related GTP-binding protein RhoA-A-like [K04513]
- 115919274: ras-like GTP-binding protein rhoA [K04513]
- 115919286: rho-related GTP-binding protein RhoA-A-like [K04513]
- 115919514: ras-like GTP-binding protein RHO [K04513]
- 115924447: rho-related GTP-binding protein RhoA-B-like [K04513]
- 115924486: rho-related GTP-binding protein RhoA-A-like [K04513]
- 115929905: ras-like GTP-binding protein rhoA [K04513]
- 575855: ras homolog gene family, member [K04513]
- 585360: rho-related GTP-binding protein RhoA-A [K04513]
- 585398: ras homolog gene family, member C-like [K04513]
- 585526: ras homolog gene family, member [K04513]
- 583227: serine/threonine-protein phosphatase 2A 65 kDa regulatory subunit A alpha isoform isoform X1 [K03456]
- 580852: serine/threonine-protein phosphatase 2A catalytic subunit beta isoform [K04382; EC 3.1.3.16]
- 575764: ribosomal protein S6 kinase beta-1 [K04688; EC 2.7.11.1]
- 575247: protein extra-macrochaetae [K17696]
- 594596: transcription factor E2F5 [K04682]
- 577224: CREB-binding protein isoform X5 [K04498; EC 2.3.1.48]
- 115924530: ski oncogene-like [K26503]
- 592889: ski oncogene [K26503]
- sin3a (582488): paired amphipathic helix protein Sin3a isoform X1 [K11644]
- HDAC1 (373339): histone deacetylase 1 [K06067; EC 3.5.1.98]
- 575445: homeobox protein TGIF2 isoform X2 [K19383]
- 115923034: LOW QUALITY PROTEIN: myc protein-like [K04377]
- 373385: myc protein [K04377]
- 576991: pituitary homeobox x [K04686]
- 582509: pituitary homeobox x [K04686]
- 592735: pituitary homeobox x [K04686]
